MapMan bin: Nutrient uptake > metal homeostasis > reduction-based strategy uptake
Species: Glycine max
Database: MapMan bin assignment (PLAZA 5.0)
Identifier: 25.4.1
Parent bin: Nutrient uptake > metal homeostasis
Child terms with annotated genes: Nutrient uptake > metal homeostasis > reduction-based strategy uptake > metal ion-chelate reductase (FRO) (9)

Nutrient uptake > metal homeostasis > reduction-based strategy uptake > metal ion-chelate reductase (FRO) (9):
Glyma.05G041202, LOC100779692, LOC100790114, LOC100794343, LOC100796460, LOC100804994, LOC100814642, LOC100816560, LOC112998154
